AMP biosynthesis via de novo pathway in Sinorhizobium americanum

Class: Purine metabolism. Proteins placed by automatic annotation (unreviewed entries).

Sub-pathway: AMP from IMP
Step 1 of 2: adenylosuccinate synthase (EC 6.3.4.4). Genes: purA (SAMCFNEI73_Ch3136, A0A1L3LQM6)
  IMP + L-aspartate + GTP = N(6)-(1,2-dicarboxyethyl)-AMP + GDP + phosphate + 2 H(+) [RHEA:15753]
Step 2 of 2: adenylosuccinate lyase (EC 4.3.2.2). Genes: purB (SAMCFNEI73_Ch1903, A0A1L3LM65)
  (2S)-2-[5-amino-1-(5-phospho-beta-D-ribosyl)imidazole-4-carboxamido]succinate = 5-amino-1-(5-phospho-beta-D-ribosyl)imidazole-4-carboxamide + fumarate [RHEA:23920]
  N(6)-(1,2-dicarboxyethyl)-AMP = fumarate + AMP [RHEA:16853]
